L-alanine degradation via dehydrogenase pathway in Mycobacterium innocens

Class: Amino-acid degradation. Proteins placed by automatic annotation (unreviewed entries).

Sub-pathway: NH(3) and pyruvate from L-alanine
Step 1 of 1: alanine dehydrogenase (EC 1.4.1.1). Genes: ald_2 (LAUMK13_00692, A0A498PV51)
  L-alanine + NAD(+) + H2O = pyruvate + NH4(+) + NADH + H(+) [RHEA:18405]
